EMBL GEMs Mycoplasma primatum ATCC 25948: Inorganic Ion Transport and Metabolism
Organism: Mycoplasma primatum ATCC 25948
6 reactions and 2 genes.
The model file names no subsystems; reactions are grouped by the subsystem or pathway that their identifiers have in BiGG, VMH, KEGG or MetaCyc, so a group may be only a fragment of its pathway.

reaction | equation | compartment | EC | gene rule | PMID
Iron (II) transport via ABC system (periplasm) | ATP [cytosol] + H2O [cytosol] + Fe2+ [periplasm] => ADP [cytosol] + Fe2+ [cytosol] + H+ [cytosol] + Phosphate [cytosol] | several | - | WP_029513643.1 | -
Magnesium (Mg+2) ABC transporter (ubtake, periplasm) | ATP [cytosol] + H2O [cytosol] + Magnesium [periplasm] => ADP [cytosol] + H+ [cytosol] + Magnesium [cytosol] + Phosphate [cytosol] | several | 3.6.3.2 | WP_029513439.1 | -
Ammonia reversible transport (periplasm) | Ammonium [periplasm] <=> Ammonium [cytosol] | several | - | none (spontaneous) | -
Phosphate reversible transport via symport (periplasm) | H+ [periplasm] + Phosphate [periplasm] <=> H+ [cytosol] + Phosphate [cytosol] | several | - | - | -
Nickle (Ni+2) transport out via proton antiport (periplasm) | Nickel [cytosol] + H+ [periplasm] => H+ [cytosol] + Nickel [periplasm] | several | - | - | -
Nickel transport via ABC system (uptake, periplasm) | ATP [cytosol] + H2O [cytosol] + Nickel [periplasm] => ADP [cytosol] + H+ [cytosol] + Nickel [cytosol] + Phosphate [cytosol] | several | 3.6.3.24 | WP_029513439.1 | -

Genes: WP_029513643.1, WP_029513439.1